Organism: Alteromonas aestuariivivens. Proteins placed by automatic annotation (unreviewed entries).

Other members. Genes: DXV75_03365 (A0A3D8MDA7)

Pathway: nitrate reduction (assimilation) (nitrogen metabolism) in Alteromonas aestuariivivens.
